AMP biosynthesis via salvage pathway in Streptomyces vinaceus

Class: Purine metabolism. Proteins placed by automatic annotation (unreviewed entries).

Sub-pathway: AMP from ADP
Step 1 of 1: adenylate kinase (EC 2.7.4.3). Genes: adk (CP980_13760, A0A5J6J7R6)
  AMP + ATP = 2 ADP [RHEA:12973]

Sub-pathway: AMP from adenine
Step 1 of 1: adenine phosphoribosyltransferase (EC 2.4.2.7). Genes: apt (CP980_27195, A0A5J6JBM4)
  AMP + diphosphate = 5-phospho-alpha-D-ribose 1-diphosphate + adenine [RHEA:16609]
